capecitabine pharmacodynamics pathway
Canis lupus familiaris, Rat Genome Database Pathway Ontology annotations

The pathway of capecitabine-target interaction and of the biochemical or physiological responses to drug. Capecitabine  is used in the treatment of numerous cancers. Genetic variations can cause differences in the response of the organism to the drug.

Identifier: PW:0002133
Parent terms: is a capecitabine drug pathway
Evidence codes: ISO sequence orthology

Genes annotated directly: ISO from SMPDB (4):
- CDA (cytidine deaminase)
- CES1 (carboxylesterase 1)
- SLC28A1 (solute carrier family 28 member 1)
- TYMS (thymidylate synthetase)
